# Protein biosynthesis > organelle machinery > mitochondrial ribosome biogenesis > small ribosomal subunit proteome > component bTHXm

Organism: Zea mays
Source: MapMan bin assignment (MapMan store resource 537)

Genes assigned to this bin (2):
- LOC100286363 (uncharacterized LOC100286363)
- LOC103633079 (uncharacterized LOC103633079)

Identifier: 17.6.1.3.37
Parent bin: Protein biosynthesis > organelle machinery > mitochondrial ribosome biogenesis > small ribosomal subunit proteome
